Biotin metabolism - Phytobacter sp. MRY16-398
KEGG pathway mety00780
Organism: Phytobacter sp. MRY16-398 (Prokaryotes > Bacteria > Enterobacteria > Phytobacter)
Derived from the reference map by orthology, which does not show that the pathway is active here.
Class: Metabolism > Metabolism of cofactors and vitamins

Biotin (vitamin H or vitamin B7) is the essential cofactor of biotin-dependent carboxylases, such as pyruvate carboxylase and acetyl-CoA carboxylase. Mammals cannot synthesize biotin, while in bacteria, fungi, and plants it is synthesized from pimelate thioester through different pathways. In E. coli and many organisms, pimelate thioester is derived from malonyl-ACP. The pathway starts with the methylation to malonyl-ACP methyl ester, followed by the fatty acid chain elongation cycle to form pimeloyl-ACP methyl ester, which is then demethylated to form pimeloyl-ACP. Pimeloyl-ACP is converted to biotin through the final four steps in the biotin bicyclic ring assembly, which are conserved among biotin-producing organisms. In B. subtilis, biotin is derived from pimeloyl-ACP formed by oxidative cleavage of long-chain acyl-ACPs. Some bacteria synthesize biotin from pimeloyl-CoA derived from pimelate. Biotin is covalently attached to biotin-dependent carboxylase by biotin protein ligase, also known as holocarboxylase synthase in mammals, to form an active holocarboxylase. After degradation of the biotinylated carboxylase into biocytin, it is further degraded by biotinidase to release free biotin, which is recycled in holocarboxylase synthesis. Biotin is catabolized by beta-oxidation of the valeric acid side chain or oxidation of sulfur in the heterocyclic ring.

Pimeloyl-ACP biosynthesis, BioC-BioH pathway, malonyl-ACP => pimeloyl-ACP (module M00572, complete in this genome)
(1) Malonyl-[acyl-carrier protein] => Malonyl-[acp] methyl ester. S-Adenosyl-L-methionine + Malonyl-[acyl-carrier protein] <=> S-Adenosyl-L-homocysteine + Malonyl-[acp] methyl ester (R09543, EC 2.1.1.197). Catalysed by malonyl-CoA O-methyltransferase: bioC (MRY16398_39940).
(2) Malonyl-[acp] methyl ester => 3-Ketoglutaryl-[acp] methyl ester. Malonyl-[acp] methyl ester + Malonyl-[acyl-carrier protein] <=> 3-Ketoglutaryl-[acp] methyl ester + CO2 + Acyl-carrier protein (R10115, EC 2.3.1.179, 2.3.1.41). Catalysed by 3-oxoacyl-[acyl-carrier-protein] synthase I: MRY16398_15760; 3-oxoacyl-[acyl-carrier-protein] synthase II: fabF2 (MRY16398_45960), MRY16398_21340.
(3) 3-Ketoglutaryl-[acp] methyl ester => 3-Hydroxyglutaryl-[acp] methyl ester. 3-Ketoglutaryl-[acp] methyl ester + NADPH + H+ <=> 3-Hydroxyglutaryl-[acp] methyl ester + NADP+ (R10116, EC 1.1.1.100). Catalysed by 3-oxoacyl-[acyl-carrier protein] reductase: fabG (MRY16398_32320), fabG (MRY16398_21320), MRY16398_20300, fabG (MRY16398_20310), MRY16398_05500, MRY16398_41420.
(4) 3-Hydroxyglutaryl-[acp] methyl ester => Enoylglutaryl-[acp] methyl ester. 3-Hydroxyglutaryl-[acp] methyl ester <=> Enoylglutaryl-[acp] methyl ester + H2O (R10117, EC 4.2.1.59). Catalysed by 3-hydroxyacyl-[acyl-carrier-protein] dehydratase: fabZ (MRY16398_46190).
(5) Enoylglutaryl-[acp] methyl ester => Glutaryl-[acp] methyl ester. Enoylglutaryl-[acp] methyl ester + NADPH + H+ <=> Glutaryl-[acp] methyl ester + NADP+ (R10118, EC 1.3.1.10). Catalysed by enoyl-[acyl-carrier protein] reductase I: fabI (MRY16398_30370).
(6) Glutaryl-[acp] methyl ester => 3-Ketopimeloyl-[acp] methyl ester. Glutaryl-[acp] methyl ester + Malonyl-[acyl-carrier protein] <=> 3-Ketopimeloyl-[acp] methyl ester + CO2 + Acyl-carrier protein (R10119, EC 2.3.1.179, 2.3.1.41). Catalysed by 3-oxoacyl-[acyl-carrier-protein] synthase I: MRY16398_15760; 3-oxoacyl-[acyl-carrier-protein] synthase II: fabF2, MRY16398_21340.
(7) 3-Ketopimeloyl-[acp] methyl ester => 3-Hydroxypimeloyl-[acp] methyl ester. 3-Ketopimeloyl-[acp] methyl ester + NADPH + H+ <=> 3-Hydroxypimeloyl-[acp] methyl ester + NADP+ (R10120, EC 1.1.1.100). Catalysed by 3-oxoacyl-[acyl-carrier protein] reductase: fabG, MRY16398_20300, MRY16398_05500, MRY16398_41420.
(8) 3-Hydroxypimeloyl-[acp] methyl ester => Enoylpimeloyl-[acp] methyl ester. 3-Hydroxypimeloyl-[acp] methyl ester <=> Enoylpimeloyl-[acp] methyl ester + H2O (R10121, EC 4.2.1.59). Catalysed by 3-hydroxyacyl-[acyl-carrier-protein] dehydratase: fabZ.
(9) Enoylpimeloyl-[acp] methyl ester => Pimeloyl-[acyl-carrier protein] methyl ester. Enoylpimeloyl-[acp] methyl ester + NADPH + H+ <=> Pimeloyl-[acyl-carrier protein] methyl ester + NADP+ (R10122, EC 1.3.1.10). Catalysed by enoyl-[acyl-carrier protein] reductase I: fabI.
(10) Pimeloyl-[acyl-carrier protein] methyl ester => Pimeloyl-[acyl-carrier protein]. Pimeloyl-[acyl-carrier protein] methyl ester + H2O <=> Pimeloyl-[acyl-carrier protein] + Methanol (R09725, EC 3.1.1.85). Catalysed by pimeloyl-[acyl-carrier protein] methyl ester esterase: bioH (MRY16398_03840).

Biotin biosynthesis, pimeloyl-ACP/CoA => biotin (module M00123, complete in this genome)
(1) Pimeloyl-[acyl-carrier protein] => 8-Amino-7-oxononanoate. Pimeloyl-[acyl-carrier protein] + L-Alanine <=> 8-Amino-7-oxononanoate + Acyl-carrier protein + CO2 (R10124, EC 2.3.1.47). Catalysed by 8-amino-7-oxononanoate synthase: bioF (MRY16398_39950).
(2) New starting compound: Pimeloyl-CoA => 8-Amino-7-oxononanoate. Pimeloyl-CoA + L-Alanine <=> 8-Amino-7-oxononanoate + CoA + CO2 (R03210, EC 2.3.1.47). Catalysed by 8-amino-7-oxononanoate synthase: bioF.
(3) 8-Amino-7-oxononanoate => 7,8-Diaminononanoate. S-Adenosyl-L-methionine + 8-Amino-7-oxononanoate <=> S-Adenosyl-4-methylthio-2-oxobutanoate + 7,8-Diaminononanoate (R03231, EC 2.6.1.62). Catalysed by adenosylmethionine---8-amino-7-oxononanoate aminotransferase: bioA (MRY16398_39970).
(4) 7,8-Diaminononanoate => Dethiobiotin. ATP + 7,8-Diaminononanoate + CO2 <=> ADP + Orthophosphate + Dethiobiotin (R03182, EC 6.3.3.3). Catalysed by dethiobiotin synthetase: bioD (MRY16398_39930), bioD (MRY16398_26070).
(5) Dethiobiotin => Biotin. Dethiobiotin + Sulfur donor + 2 S-Adenosyl-L-methionine + 2 e- + 2 H+ <=> Biotin + 2 L-Methionine + 2 5'-Deoxyadenosine (R01078, EC 2.8.1.6). Catalysed by biotin synthase: bioB (MRY16398_39960).

Further reactions
8-Amino-7-(carboxyamino)nonanoate => Dethiobiotin. 8-Amino-7-(carboxyamino)nonanoate + ATP <=> Dethiobiotin + ADP + Orthophosphate (R12934, EC 6.3.3.3). Catalysed by dethiobiotin synthetase: bioD.
Biotin => Biotinyl-5'-AMP. ATP + Biotin <=> Diphosphate + Biotinyl-5'-AMP (R01074, EC 6.3.4.15). Catalysed by BirA family transcriptional regulator, biotin operon repressor / biotin---[acetyl-CoA-carboxylase] ligase: birA (MRY16398_53890).
Biotinyl-5'-AMP => Holo-[carboxylase]. Biotinyl-5'-AMP + Apo-[carboxylase] <=> AMP + Holo-[carboxylase] (R05145, EC 6.3.4.15). Catalysed by BirA family transcriptional regulator, biotin operon repressor / biotin---[acetyl-CoA-carboxylase] ligase: birA.
Biotin sulfoxide => Biotin. Biotin sulfoxide + NADPH + H+ <=> Biotin + NADP+ + H2O (R10127, EC 1.-.-.-). Catalysed by biotin/methionine sulfoxide reductase: MRY16398_06660, MRY16398_02010.

Modules complete in this genome
Biotin biosynthesis, pimeloyl-ACP/CoA => biotin (M00123)
Pimeloyl-ACP biosynthesis, BioC-BioH pathway, malonyl-ACP => pimeloyl-ACP (M00572)
